Retinol metabolism in Tetrahymena thermophila (strain SB210)
Subsystem of Path2Models BMID000000141145, a genome-scale metabolic model of Tetrahymena thermophila (strain SB210). It holds 2 reactions and 1 gene.
The model assigns no subsystems; reactions are grouped by the KEGG pathway of their KEGG reaction, so a group may be only a fragment of its pathway. Arrows are two-way because the pipeline did not curate directions.

1. retinol:NAD+ oxidoreductase, EC 1.1.1.1, 1.1.1.105
   H(+) + NADH(2-) + retinal <-> all-trans-retinol + NAD(+)  (intracellular)
   Genes: TTHERM_00011540
   KEGG R02124

2. retinol: NADP+ oxidoreductase, EC 1.1.1.-, 1.1.1.105, 1.1.1.300
   H(+) + retinal + NADPH <-> all-trans-retinol + NADP(+)  (intracellular)
   Genes: TTHERM_00011540
   KEGG R08379